# Cell wall organisation > hemicellulose > xylan > modification and degradation > glucuronoxylan 4-O-methyltransferase

Organism: Quercus lobata
Source: MapMan bin assignment (PLAZA 5.0)

Genes assigned to this bin (4):
GXM3, LOC115958983, LOC115975479, LOC115977870

Identifier: 21.2.2.2.3
Parent bin: Cell wall organisation > hemicellulose > xylan > modification and degradation
